One subsystem of Zymoseptoria_brevis_gca_000966595.ASM96659v1-M-810.5470989025156 (icakin/zt-temperature-prothioconazole), a genome-scale metabolic model of Zymoseptoria brevis: 146 reactions and 5 genes.
The model file names no subsystems; reactions are grouped by the subsystem or pathway that their identifiers have in BiGG, VMH, KEGG or MetaCyc, so a group may be only a fragment of its pathway.

reaction | equation | compartment | EC | gene rule | PMID
3-hydroxyacyl-CoA dehydrogenase (1.1.1.35|1.1.1.211) | 3-oxo-hexacosanoyl-CoA(4-) + H+ + NADPH(4-) → (S)-3-hydroxyhexacosanoyl-CoA + NADP(3-) | endoplasmic reticulum | 1.1.1.35, 1.1.1.211, 2.3.1.16 | KJY01581 or KJX97320 or KJX93363 | -
enoyl-CoA hydratase (4.2.1.17|4.2.1.74) | (S)-3-hydroxyhexacosanoyl-CoA → H2O + (2E)-hexacosenoyl-CoA | endoplasmic reticulum | 4.2.1.17, 4.2.1.74, 1.1.1.35, 2.3.1.16 | KJY01581 or KJX97320 or KJX93363 | -
3-hydroxyacyl-CoA dehydrogenase (1.1.1.35|1.1.1.211) | 3-oxo-docosanoyl-CoA(4-) + H+ + NADPH(4-) → (3S)-3-hydroxy-docosanoyl-CoA(4-) + NADP(3-) | endoplasmic reticulum | 1.1.1.35, 1.1.1.211, 2.3.1.16 | KJY01581 or KJX97320 or KJX93363 | -
enoyl-CoA hydratase (4.2.1.17|4.2.1.74) | (3S)-3-hydroxy-docosanoyl-CoA(4-) → (2E)-docosenoyl-CoA + H2O | endoplasmic reticulum | 4.2.1.17, 4.2.1.74 | KJX98297 | -
3-hydroxyacyl-CoA dehydrogenase (1.1.1.35|1.1.1.211) | 3-oxo-tetracosanoyl-CoA + H+ + NADPH(4-) → (R)-3-hydroxy-tetracosanoyl-CoA + NADP(3-) | endoplasmic reticulum | 1.1.1.35, 1.1.1.211, 2.3.1.16 | KJY01581 or KJX97320 or KJX93363 | -
enoyl-CoA hydratase (4.2.1.17|4.2.1.74) | (R)-3-hydroxy-tetracosanoyl-CoA → H2O + (2E)-tetracosenoyl-CoA | endoplasmic reticulum | 4.2.1.17, 4.2.1.74 | KJX98297 | -
3-hydroxyacyl-CoA dehydrogenase (1.1.1.35|1.1.1.211) | 3-oxo-icosanoyl-CoA(4-) + H+ + NADPH(4-) → (R)-3-hydroxy-icosanoyl-CoA(4-) + NADP(3-) | endoplasmic reticulum | 1.1.1.35, 1.1.1.211, 2.3.1.16 | KJY01581 or KJX97320 or KJX93363 | -
enoyl-CoA hydratase (4.2.1.17|4.2.1.74) | (R)-3-hydroxy-icosanoyl-CoA(4-) → (2E)-icosenoyl-CoA + H2O | endoplasmic reticulum | 4.2.1.17, 4.2.1.74, 1.1.1.35, 2.3.1.16 | KJY01581 or KJX97320 or KJX93363 | -
palmitoyl-CoA hydrolase (3.1.2.2|3.1.2.22) | (3Z)-octenoyl-CoA + H2O → (3Z)-octenoate + coenzyme A(4-) + H+ | mitochondrion | 3.1.2.2, 3.1.2.22 | KJY01070 | -
3-ketoacyl-CoA thiolase (2.3.1.16) | 3-oxo-(5Z)-dodecenoyl-CoA + coenzyme A(4-) → acetyl-CoA(4-) + (3Z)-decenoyl-CoA | mitochondrion | 2.3.1.16 | KJY01581 or KJX97320 or KJX93363 | -
3-ketoacyl-CoA thiolase (2.3.1.16) | 3-oxo-(9Z,12Z,15Z)-alpha-Linolenoyl-CoA + coenzyme A(4-) → (7Z,10Z,13Z)-hexadecatrienoyl-CoA + acetyl-CoA(4-) | mitochondrion | 2.3.1.16 | KJY01581 or KJX97320 or KJX93363 | -
3-ketoacyl-CoA thiolase (2.3.1.16) | 3-oxo-(7Z,10Z,13Z)-hexadecatrienoyl-CoA + coenzyme A(4-) → (5Z,8Z,11Z)-tetradecatrienoyl-CoA + acetyl-CoA(4-) | mitochondrion | 2.3.1.16 | KJY01581 or KJX97320 or KJX93363 | -
3-ketoacyl-CoA thiolase (2.3.1.16) | 3-oxo-(6Z,9Z)-dodecadienoyl-CoA + coenzyme A(4-) → acetyl-CoA(4-) + (4Z,7Z)-decadienoyl-CoA | mitochondrion | 2.3.1.16 | KJY01581 or KJX97320 or KJX93363 | -
3-ketoacyl-CoA thiolase (2.3.1.16) | 3-oxo-(7Z)-decenoyl-CoA + coenzyme A(4-) → acetyl-CoA(4-) + (5Z)-octenoyl-CoA + 2 H+ | mitochondrion | 2.3.1.16 | KJY01581 or KJX97320 or KJX93363 | -
3-ketoacyl-CoA thiolase (2.3.1.16) | 3-oxo-(9Z,12Z)-Linoleoyl-CoA + coenzyme A(4-) → (7Z,10Z)-hexadecadienoyl-CoA + acetyl-CoA(4-) | mitochondrion | 2.3.1.16 | KJY01581 or KJX97320 or KJX93363 | -
3-ketoacyl-CoA thiolase (2.3.1.16) | 3-oxo-(7Z,10Z)-hexadecadienoyl-CoA + coenzyme A(4-) → (5Z,8Z)-tetradecadienoyl-CoA + acetyl-CoA(4-) | mitochondrion | 2.3.1.16 | KJY01581 or KJX97320 or KJX93363 | -
3-ketoacyl-CoA thiolase (2.3.1.16) | 3-oxo-(5Z,8Z)-tetradecadienoyl-CoA + coenzyme A(4-) + 2 H+ → acetyl-CoA(4-) + (3Z,6Z)-dodecadienoyl-CoA | mitochondrion | 2.3.1.16 | KJY01581 or KJX97320 or KJX93363 | -
3-ketoacyl-CoA thiolase (2.3.1.16) | 3-oxo-(6Z)-dodecenoyl-CoA + coenzyme A(4-) → acetyl-CoA(4-) + (4Z)-decenoyl-CoA | mitochondrion | 2.3.1.16 | KJY01581 or KJX97320 or KJX93363 | -
3-ketoacyl-CoA thiolase (2.3.1.16) | 3-oxo-(5Z,8Z,11Z)-tetradecatrienoyl-CoA + coenzyme A(4-) → acetyl-CoA(4-) + (3Z,6Z,9Z)-dodecatrienoyl-CoA | mitochondrion | 2.3.1.16 | KJY01581 or KJX97320 or KJX93363 | -
3-ketoacyl-CoA thiolase (2.3.1.16) | 3-oxo-(5Z)-octenoyl-CoA + coenzyme A(4-) → acetyl-CoA(4-) + (3Z)-hexenoyl-CoA | mitochondrion | 2.3.1.16 | KJY01581 or KJX97320 or KJX93363 | -
3-ketoacyl-CoA thiolase (2.3.1.16) | 3-oxo-(7Z)-tetradecenoyl-CoA + coenzyme A(4-) → acetyl-CoA(4-) + (5Z)-dodecenoyl-CoA | mitochondrion | 2.3.1.16 | KJY01581 or KJX97320 or KJX93363 | -
3-ketoacyl-CoA thiolase (2.3.1.16) | 3-oxo-(9Z)-palmitoleoyl-CoA + coenzyme A(4-) + 2 H+ → (7Z)-tetradecenoyl-CoA + acetyl-CoA(4-) | mitochondrion | 2.3.1.16 | KJY01581 or KJX97320 or KJX93363 | -
3-ketoacyl-CoA thiolase (2.3.1.16) | 3-oxo-hexanoyl-CoA + coenzyme A(4-) → acetyl-CoA(4-) + butyryl-CoA(4-) | mitochondrion | 2.3.1.16 | KJY01581 or KJX97320 or KJX93363 | -
3-ketoacyl-CoA thiolase (2.3.1.16) | 3-oxo-octanoyl-CoA + coenzyme A(4-) → acetyl-CoA(4-) + hexanoyl-CoA(4-) | mitochondrion | 2.3.1.16 | KJY01581 or KJX97320 or KJX93363 | -
3-ketoacyl-CoA thiolase (2.3.1.16) | 3-oxo-decanoyl-CoA + coenzyme A(4-) → acetyl-CoA(4-) + octanoyl-CoA(4-) | mitochondrion | 2.3.1.16 | KJY01581 or KJX97320 or KJX93363 | -
3-ketoacyl-CoA thiolase (2.3.1.16) | 3-oxo-lauroyl-CoA + coenzyme A(4-) → acetyl-CoA(4-) + decanoyl-CoA | mitochondrion | 2.3.1.16 | KJY01581 or KJX97320 or KJX93363 | -
3-ketoacyl-CoA thiolase (2.3.1.16) | 3-oxo-tetradecanoyl-CoA + coenzyme A(4-) + 2 H+ → acetyl-CoA(4-) + dodecanoyl-CoA | mitochondrion | 2.3.1.16 | KJY01581 or KJX97320 or KJX93363 | -
3-ketoacyl-CoA thiolase (2.3.1.16) | 3-oxo-palmitoyl-CoA + coenzyme A(4-) → acetyl-CoA(4-) + myristoyl-CoA(4-) | mitochondrion | 2.3.1.16 | KJY01581 or KJX97320 or KJX93363 | -
3-ketoacyl-CoA thiolase (2.3.1.16) | 3-oxo-stearoyl-CoA + coenzyme A(4-) → acetyl-CoA(4-) + palmitoyl-CoA(4-) | mitochondrion | 2.3.1.16 | KJY01581 or KJX97320 or KJX93363 | -
3-ketoacyl-CoA thiolase (2.3.1.16) | 3-oxo-(9Z)-octadecenoyl-CoA + coenzyme A(4-) + 2 H+ → (7Z)-hexadecenoyl-CoA + acetyl-CoA(4-) | mitochondrion | 2.3.1.16 | KJY01581 or KJX97320 or KJX93363 | -
3-ketoacyl-CoA thiolase (2.3.1.16) | 3-oxo-(7Z)-hexadecenoyl-CoA + coenzyme A(4-) + 2 H+ → (5Z)-tetradecenoyl-CoA + acetyl-CoA(4-) | mitochondrion | 2.3.1.16 | KJY01581 or KJX97320 or KJX93363 | -
3-ketoacyl-CoA thiolase (2.3.1.16) | 3-oxo-(5Z)-tetradecenoyl-CoA + coenzyme A(4-) → acetyl-CoA(4-) + (3Z)-dodecenoyl-CoA | mitochondrion | 2.3.1.16 | KJY01581 or KJX97320 or KJX93363 | -
enoyl-CoA hydratase (4.2.1.17|4.2.1.74) | (2E,9Z)-hexadecadienoyl-CoA + H2O → (R)-3-hydroxy-(9Z)-hexadecenoyl-CoA | mitochondrion | 4.2.1.17, 4.2.1.74, 1.1.1.35, 2.3.1.16 | KJY01581 or KJX97320 or KJX93363 | -
3-hydroxyacyl-CoA dehydrogenase (1.1.1.35|1.1.1.211) | (R)-3-hydroxy-(9Z)-hexadecenoyl-CoA + NAD(1-) → 3-oxo-(9Z)-palmitoleoyl-CoA + H+ + NADH(2-) | mitochondrion | 1.1.1.35, 1.1.1.211, 2.3.1.16 | KJY01581 or KJX97320 or KJX93363 | -
enoyl-CoA hydratase (4.2.1.17|4.2.1.74) | (2E,9Z)-hexadecadienoyl-CoA + H2O → (R)-3-hydroxy-(9Z)-hexadecenoyl-CoA | peroxisome | 4.2.1.17, 4.2.1.74, 1.1.1.35, 2.3.1.16 | KJY01581 or KJX97320 or KJX93363 | -
3-hydroxyacyl-CoA dehydrogenase (1.1.1.35|1.1.1.211) | (R)-3-hydroxy-(9Z)-hexadecenoyl-CoA + NAD(1-) → 3-oxo-(9Z)-palmitoleoyl-CoA + H+ + NADH(2-) | peroxisome | 1.1.1.35, 1.1.1.211, 2.3.1.16 | KJY01581 or KJX97320 or KJX93363 | -
3-ketoacyl-CoA thiolase (2.3.1.16) | 3-oxo-(9Z)-palmitoleoyl-CoA + coenzyme A(4-) + 2 H+ → (7Z)-tetradecenoyl-CoA + acetyl-CoA(4-) | peroxisome | 2.3.1.16 | KJY01581 or KJX97320 or KJX93363 | -
enoyl-CoA hydratase (4.2.1.17|4.2.1.74) | (2E,7Z)-tetradecadienoyl-CoA + H2O → (R)-3-hydroxy-(7Z)-tetradecenoyl-CoA | mitochondrion | 4.2.1.17, 4.2.1.74, 1.1.1.35, 2.3.1.16 | KJY01581 or KJX97320 or KJX93363 | -
3-hydroxyacyl-CoA dehydrogenase (1.1.1.35|1.1.1.211) | (R)-3-hydroxy-(7Z)-tetradecenoyl-CoA + NAD(1-) → 3-oxo-(7Z)-tetradecenoyl-CoA + H+ + NADH(2-) | mitochondrion | 1.1.1.35, 1.1.1.211, 2.3.1.16 | KJY01581 or KJX97320 or KJX93363 | -
enoyl-CoA hydratase (4.2.1.17|4.2.1.74) | (2E,7Z)-tetradecadienoyl-CoA + H2O → (R)-3-hydroxy-(7Z)-tetradecenoyl-CoA | peroxisome | 4.2.1.17, 4.2.1.74, 1.1.1.35, 2.3.1.16 | KJY01581 or KJX97320 or KJX93363 | -
3-hydroxyacyl-CoA dehydrogenase (1.1.1.35|1.1.1.211) | (R)-3-hydroxy-(7Z)-tetradecenoyl-CoA + NAD(1-) → 3-oxo-(7Z)-tetradecenoyl-CoA + H+ + NADH(2-) | peroxisome | 1.1.1.35, 1.1.1.211, 2.3.1.16 | KJY01581 or KJX97320 or KJX93363 | -
3-ketoacyl-CoA thiolase (2.3.1.16) | 3-oxo-(7Z)-tetradecenoyl-CoA + coenzyme A(4-) → (5Z)-dodecenoyl-CoA + acetyl-CoA(4-) | peroxisome | 2.3.1.16 | KJY01581 or KJX97320 or KJX93363 | -
enoyl-CoA hydratase (4.2.1.17|4.2.1.74) | (2E,5Z)-dodecadienoyl-CoA + H2O → (R)-3-hydroxy-(5Z)-dodecenoyl-CoA | mitochondrion | 4.2.1.17, 4.2.1.74, 1.1.1.35, 2.3.1.16 | KJY01581 or KJX97320 or KJX93363 | -
3-hydroxyacyl-CoA dehydrogenase (1.1.1.35|1.1.1.211) | (R)-3-hydroxy-(5Z)-dodecenoyl-CoA + NAD(1-) → 3-oxo-(5Z)-dodecenoyl-CoA + H+ + NADH(2-) | mitochondrion | 1.1.1.35, 1.1.1.211, 2.3.1.16 | KJY01581 or KJX97320 or KJX93363 | -
enoyl-CoA hydratase (4.2.1.17|4.2.1.74) | (2E,9Z)-octadecadienoyl-CoA + H2O → (R)-3-hydroxy-(9Z)-octadecenoyl-CoA | mitochondrion | 4.2.1.17, 4.2.1.74, 1.1.1.35, 2.3.1.16 | KJY01581 or KJX97320 or KJX93363 | -
long-chain acyl-CoA dehydrogenase (1.3.8.8|1.3.8.7|1.3.8.9) | (R)-3-hydroxy-(9Z)-octadecenoyl-CoA + NAD(1-) → 3-oxo-(9Z)-octadecenoyl-CoA + H+ + NADH(2-) | mitochondrion | 1.1.1.211 | - | -
enoyl-CoA hydratase (4.2.1.17|4.2.1.74) | (2E,7Z)-hexadecadienoyl-CoA + H2O → (R)-3-hydroxy-(7Z)-hexadecenoyl-CoA | mitochondrion | 4.2.1.17, 4.2.1.74, 1.1.1.35, 2.3.1.16 | KJY01581 or KJX97320 or KJX93363 | -
3-hydroxyacyl-CoA dehydrogenase (1.1.1.35|1.1.1.211) | (R)-3-hydroxy-(7Z)-hexadecenoyl-CoA + NAD(1-) → 3-oxo-(7Z)-hexadecenoyl-CoA + H+ + NADH(2-) | mitochondrion | 1.1.1.35, 1.1.1.211, 2.3.1.16 | KJY01581 or KJX97320 or KJX93363 | -
enoyl-CoA hydratase (4.2.1.17|4.2.1.74) | (2E,9Z,12Z,15Z)-alpha-linolenoyl-CoA + H2O + 2 H+ → (R)-3-hydroxy-(9Z,12Z,15Z)-alpha-Linolenoyl-CoA | mitochondrion | 4.2.1.17, 4.2.1.74, 1.1.1.35, 2.3.1.16 | KJY01581 or KJX97320 or KJX93363 | -
3-hydroxyacyl-CoA dehydrogenase (1.1.1.35|1.1.1.211) | (R)-3-hydroxy-(9Z,12Z,15Z)-alpha-Linolenoyl-CoA + NAD(1-) → 3-oxo-(9Z,12Z,15Z)-alpha-Linolenoyl-CoA + H+ + NADH(2-) | mitochondrion | 1.1.1.35, 1.1.1.211, 2.3.1.16 | KJY01581 or KJX97320 or KJX93363 | -
enoyl-CoA hydratase (4.2.1.17|4.2.1.74) | (2E,9Z,12Z,15Z)-alpha-linolenoyl-CoA + H2O + 2 H+ → (R)-3-hydroxy-(9Z,12Z,15Z)-alpha-Linolenoyl-CoA | peroxisome | 4.2.1.17, 4.2.1.74, 1.1.1.35, 2.3.1.16 | KJY01581 or KJX97320 or KJX93363 | -
3-hydroxyacyl-CoA dehydrogenase (1.1.1.35|1.1.1.211) | (R)-3-hydroxy-(9Z,12Z,15Z)-alpha-Linolenoyl-CoA + NAD(1-) → 3-oxo-(9Z,12Z,15Z)-alpha-Linolenoyl-CoA + H+ + NADH(2-) | peroxisome | 1.1.1.35, 1.1.1.211, 2.3.1.16 | KJY01581 or KJX97320 or KJX93363 | -
3-ketoacyl-CoA thiolase (2.3.1.16) | 3-oxo-(9Z,12Z,15Z)-alpha-Linolenoyl-CoA + coenzyme A(4-) → (7Z,10Z,13Z)-hexadecatrienoyl-CoA + acetyl-CoA(4-) | peroxisome | 2.3.1.16 | KJY01581 or KJX97320 or KJX93363 | -
enoyl-CoA hydratase (4.2.1.17|4.2.1.74) | (2E,7Z,10Z,13Z)-hexadecatetraenoyl-CoA + H2O → (R)-3-hydroxy-(7Z,10Z,13Z)-hexadecatrienoyl-CoA | mitochondrion | 4.2.1.17, 4.2.1.74, 1.1.1.35, 2.3.1.16 | KJY01581 or KJX97320 or KJX93363 | -
3-hydroxyacyl-CoA dehydrogenase (1.1.1.35|1.1.1.211) | (R)-3-hydroxy-(7Z,10Z,13Z)-hexadecatrienoyl-CoA + NAD(1-) → 3-oxo-(7Z,10Z,13Z)-hexadecatrienoyl-CoA + H+ + NADH(2-) | mitochondrion | 1.1.1.35, 1.1.1.211, 2.3.1.16 | KJY01581 or KJX97320 or KJX93363 | -
enoyl-CoA hydratase (4.2.1.17|4.2.1.74) | (2E,7Z,10Z,13Z)-hexadecatetraenoyl-CoA + H2O → (R)-3-hydroxy-(7Z,10Z,13Z)-hexadecatrienoyl-CoA | peroxisome | 4.2.1.17, 4.2.1.74, 1.1.1.35, 2.3.1.16 | KJY01581 or KJX97320 or KJX93363 | -
3-hydroxyacyl-CoA dehydrogenase (1.1.1.35|1.1.1.211) | (R)-3-hydroxy-(7Z,10Z,13Z)-hexadecatrienoyl-CoA + NAD(1-) → 3-oxo-(7Z,10Z,13Z)-hexadecatrienoyl-CoA + H+ + NADH(2-) | peroxisome | 1.1.1.35, 1.1.1.211, 2.3.1.16 | KJY01581 or KJX97320 or KJX93363 | -
3-ketoacyl-CoA thiolase (2.3.1.16) | 3-oxo-(7Z,10Z,13Z)-hexadecatrienoyl-CoA + coenzyme A(4-) → (5Z,8Z,11Z)-tetradecatrienoyl-CoA + acetyl-CoA(4-) | peroxisome | 2.3.1.16 | KJY01581 or KJX97320 or KJX93363 | -
enoyl-CoA hydratase (4.2.1.17|4.2.1.74) | (2E,8Z,11Z)-tetradecatrienoyl-CoA + H2O → (R)-3-hydroxy-(8Z,11Z)-tetradecadienoyl-CoA | peroxisome | 4.2.1.17, 4.2.1.74, 1.1.1.35, 2.3.1.16 | KJY01581 or KJX97320 or KJX93363 | -
3-hydroxyacyl-CoA dehydrogenase (1.1.1.35|1.1.1.211) | (R)-3-hydroxy-(8Z,11Z)-tetradecadienoyl-CoA + NAD(1-) + H+ → 3-oxo-(8Z,11Z)-tetradecadienoyl-CoA + NADH(2-) | peroxisome | 1.1.1.35, 1.1.1.211, 2.3.1.16 | KJY01581 or KJX97320 or KJX93363 | -
3-ketoacyl-CoA thiolase (2.3.1.16) | 3-oxo-(8Z,11Z)-tetradecadienoyl-CoA + coenzyme A(4-) → acetyl-CoA(4-) + (6Z,9Z)-dodecadienoyl-CoA + 2 H+ | peroxisome | 2.3.1.16 | KJY01581 or KJX97320 or KJX93363 | -
enoyl-CoA hydratase (4.2.1.17|4.2.1.74) | (2E,6Z,9Z)-dodecatrienoyl-CoA + H2O → (R)-3-hydroxy-(6Z,9Z)-dodecadienoyl-CoA | mitochondrion | 4.2.1.17, 4.2.1.74, 1.1.1.35, 2.3.1.16 | KJY01581 or KJX97320 or KJX93363 | -
3-hydroxyacyl-CoA dehydrogenase (1.1.1.35|1.1.1.211) | (R)-3-hydroxy-(6Z,9Z)-dodecadienoyl-CoA + NAD(1-) + H+ → 3-oxo-(6Z,9Z)-dodecadienoyl-CoA + NADH(2-) | mitochondrion | 1.1.1.35, 1.1.1.211, 2.3.1.16 | KJY01581 or KJX97320 or KJX93363 | -
enoyl-CoA hydratase (4.2.1.17|4.2.1.74) | (2E,6Z,9Z)-dodecatrienoyl-CoA + H2O → (R)-3-hydroxy-(6Z,9Z)-dodecadienoyl-CoA | peroxisome | 4.2.1.17, 4.2.1.74, 1.1.1.35, 2.3.1.16 | KJY01581 or KJX97320 or KJX93363 | -
3-hydroxyacyl-CoA dehydrogenase (1.1.1.35|1.1.1.211) | (R)-3-hydroxy-(6Z,9Z)-dodecadienoyl-CoA + NAD(1-) + H+ → 3-oxo-(6Z,9Z)-dodecadienoyl-CoA + NADH(2-) | peroxisome | 1.1.1.35, 1.1.1.211, 2.3.1.16 | KJY01581 or KJX97320 or KJX93363 | -
3-ketoacyl-CoA thiolase (2.3.1.16) | 3-oxo-(6Z,9Z)-dodecadienoyl-CoA + coenzyme A(4-) → acetyl-CoA(4-) + (4Z,7Z)-decadienoyl-CoA | peroxisome | 2.3.1.16 | KJY01581 or KJX97320 or KJX93363 | -
enoyl-CoA hydratase (4.2.1.17|4.2.1.74) | (2E,7Z)-decadienoyl-CoA + H2O → (R)-3-hydroxy-(7Z)-decenoyl-CoA | mitochondrion | 4.2.1.17, 4.2.1.74, 1.1.1.35, 2.3.1.16 | KJY01581 or KJX97320 or KJX93363 | -
3-hydroxyacyl-CoA dehydrogenase (1.1.1.35|1.1.1.211) | (R)-3-hydroxy-(7Z)-decenoyl-CoA + NAD(1-) → 3-oxo-(7Z)-decenoyl-CoA + H+ + NADH(2-) | mitochondrion | 1.1.1.35, 1.1.1.211, 2.3.1.16 | KJY01581 or KJX97320 or KJX93363 | -
enoyl-CoA hydratase (4.2.1.17|4.2.1.74) | (2E,7Z)-decadienoyl-CoA + H2O → (R)-3-hydroxy-(7Z)-decenoyl-CoA | peroxisome | 4.2.1.17, 4.2.1.74, 1.1.1.35, 2.3.1.16 | KJY01581 or KJX97320 or KJX93363 | -
3-hydroxyacyl-CoA dehydrogenase (1.1.1.35|1.1.1.211) | (R)-3-hydroxy-(7Z)-decenoyl-CoA + NAD(1-) → 3-oxo-(7Z)-decenoyl-CoA + H+ + NADH(2-) | peroxisome | 1.1.1.35, 1.1.1.211, 2.3.1.16 | KJY01581 or KJX97320 or KJX93363 | -
3-ketoacyl-CoA thiolase (2.3.1.16) | 3-oxo-(7Z)-decenoyl-CoA + coenzyme A(4-) → acetyl-CoA(4-) + (5Z)-octenoyl-CoA + 2 H+ | peroxisome | 2.3.1.16 | KJY01581 or KJX97320 or KJX93363 | -
enoyl-CoA hydratase (4.2.1.17|4.2.1.74) | (2E,9Z,12Z)-linoleoyl-CoA + H2O → (R)-3-hydroxy-(9Z,12Z)-Linoleoyl-CoA | mitochondrion | 4.2.1.17, 4.2.1.74, 1.1.1.35, 2.3.1.16 | KJY01581 or KJX97320 or KJX93363 | -
3-hydroxyacyl-CoA dehydrogenase (1.1.1.35|1.1.1.211) | (R)-3-hydroxy-(9Z,12Z)-Linoleoyl-CoA + NAD(1-) → 3-oxo-(9Z,12Z)-Linoleoyl-CoA + H+ + NADH(2-) | mitochondrion | 1.1.1.35, 1.1.1.211, 2.3.1.16 | KJY01581 or KJX97320 or KJX93363 | -
enoyl-CoA hydratase (4.2.1.17|4.2.1.74) | (2E,9Z,12Z)-linoleoyl-CoA + H2O → (R)-3-hydroxy-(9Z,12Z)-Linoleoyl-CoA | peroxisome | 4.2.1.17, 4.2.1.74, 1.1.1.35, 2.3.1.16 | KJY01581 or KJX97320 or KJX93363 | -
3-hydroxyacyl-CoA dehydrogenase (1.1.1.35|1.1.1.211) | (R)-3-hydroxy-(9Z,12Z)-Linoleoyl-CoA + NAD(1-) → 3-oxo-(9Z,12Z)-Linoleoyl-CoA + H+ + NADH(2-) | peroxisome | 1.1.1.35, 1.1.1.211, 2.3.1.16 | KJY01581 or KJX97320 or KJX93363 | -
3-ketoacyl-CoA thiolase (2.3.1.16) | 3-oxo-(9Z,12Z)-Linoleoyl-CoA + coenzyme A(4-) → (7Z,10Z)-hexadecadienoyl-CoA + acetyl-CoA(4-) | peroxisome | 2.3.1.16 | KJY01581 or KJX97320 or KJX93363 | -
enoyl-CoA hydratase (4.2.1.17|4.2.1.74) | (2E,7Z,10Z)-hexadecatrienoyl-CoA + H2O → (R)-3-hydroxy-(7Z,10Z)-hexadecadienoyl-CoA | mitochondrion | 4.2.1.17, 4.2.1.74, 1.1.1.35, 2.3.1.16 | KJY01581 or KJX97320 or KJX93363 | -
3-hydroxyacyl-CoA dehydrogenase (1.1.1.35|1.1.1.211) | (R)-3-hydroxy-(7Z,10Z)-hexadecadienoyl-CoA + NAD(1-) → 3-oxo-(7Z,10Z)-hexadecadienoyl-CoA + H+ + NADH(2-) | mitochondrion | 1.1.1.35, 1.1.1.211, 2.3.1.16 | KJY01581 or KJX97320 or KJX93363 | -
enoyl-CoA hydratase (4.2.1.17|4.2.1.74) | (2E,7Z,10Z)-hexadecatrienoyl-CoA + H2O → (R)-3-hydroxy-(7Z,10Z)-hexadecadienoyl-CoA | peroxisome | 4.2.1.17, 4.2.1.74, 1.1.1.35, 2.3.1.16 | KJY01581 or KJX97320 or KJX93363 | -
3-hydroxyacyl-CoA dehydrogenase (1.1.1.35|1.1.1.211) | (R)-3-hydroxy-(7Z,10Z)-hexadecadienoyl-CoA + NAD(1-) → 3-oxo-(7Z,10Z)-hexadecadienoyl-CoA + H+ + NADH(2-) | peroxisome | 1.1.1.35, 1.1.1.211, 2.3.1.16 | KJY01581 or KJX97320 or KJX93363 | -
3-ketoacyl-CoA thiolase (2.3.1.16) | 3-oxo-(7Z,10Z)-hexadecadienoyl-CoA + coenzyme A(4-) → (5Z,8Z)-tetradecadienoyl-CoA + acetyl-CoA(4-) | peroxisome | 2.3.1.16 | KJY01581 or KJX97320 or KJX93363 | -
enoyl-CoA hydratase (4.2.1.17|4.2.1.74) | (2E,5Z,8Z)-tetradecatrienoyl-CoA + H2O → (R)-3-hydroxy-(5Z,8Z)-tetradecadienoyl-CoA | mitochondrion | 4.2.1.17, 4.2.1.74, 1.1.1.35, 2.3.1.16 | KJY01581 or KJX97320 or KJX93363 | -
3-hydroxyacyl-CoA dehydrogenase (1.1.1.35|1.1.1.211) | (R)-3-hydroxy-(5Z,8Z)-tetradecadienoyl-CoA + NAD(1-) → 3-oxo-(5Z,8Z)-tetradecadienoyl-CoA + H+ + NADH(2-) | mitochondrion | 1.1.1.35, 1.1.1.211, 2.3.1.16 | KJY01581 or KJX97320 or KJX93363 | -
enoyl-CoA hydratase (4.2.1.17|4.2.1.74) | (2E,6Z)-dodecadienoyl-CoA + H2O → (R)-3-hydroxy-(6Z)-dodecenoyl-CoA | mitochondrion | 4.2.1.17, 4.2.1.74, 1.1.1.35, 2.3.1.16 | KJY01581 or KJX97320 or KJX93363 | -
3-hydroxyacyl-CoA dehydrogenase (1.1.1.35|1.1.1.211) | (R)-3-hydroxy-(6Z)-dodecenoyl-CoA + NAD(1-) → 3-oxo-(6Z)-dodecenoyl-CoA + H+ + NADH(2-) | mitochondrion | 1.1.1.35, 1.1.1.211, 2.3.1.16 | KJY01581 or KJX97320 or KJX93363 | -
enoyl-CoA hydratase (4.2.1.17|4.2.1.74) | (2E,6Z)-dodecadienoyl-CoA + H2O → (R)-3-hydroxy-(6Z)-dodecenoyl-CoA | peroxisome | 4.2.1.17, 4.2.1.74, 1.1.1.35, 2.3.1.16 | KJY01581 or KJX97320 or KJX93363 | -
3-hydroxyacyl-CoA dehydrogenase (1.1.1.35|1.1.1.211) | (R)-3-hydroxy-(6Z)-dodecenoyl-CoA + NAD(1-) → 3-oxo-(6Z)-dodecenoyl-CoA + H+ + NADH(2-) | peroxisome | 1.1.1.35, 1.1.1.211, 2.3.1.16 | KJY01581 or KJX97320 or KJX93363 | -
3-ketoacyl-CoA thiolase (2.3.1.16) | 3-oxo-(6Z)-dodecenoyl-CoA + coenzyme A(4-) → acetyl-CoA(4-) + (4Z)-decenoyl-CoA | peroxisome | 2.3.1.16 | KJY01581 or KJX97320 or KJX93363 | -
enoyl-CoA hydratase (4.2.1.17|4.2.1.74) | (2E,8Z)-tetradecadienoyl-CoA + H2O → (R)-3-hydroxy-(8Z)-tetradecenoyl-CoA | peroxisome | 4.2.1.17, 4.2.1.74, 1.1.1.35, 2.3.1.16 | KJY01581 or KJX97320 or KJX93363 | -
3-hydroxyacyl-CoA dehydrogenase (1.1.1.35|1.1.1.211) | (R)-3-hydroxy-(8Z)-tetradecenoyl-CoA + NAD(1-) → 3-oxo-(8Z)-tetradecenoyl-CoA + H+ + NADH(2-) | peroxisome | 1.1.1.35, 1.1.1.211, 2.3.1.16 | KJY01581 or KJX97320 or KJX93363 | -
3-ketoacyl-CoA thiolase (2.3.1.16) | 3-oxo-(8Z)-tetradecenoyl-CoA + coenzyme A(4-) → acetyl-CoA(4-) + (6Z)-dodecenoyl-CoA | peroxisome | 2.3.1.16 | KJY01581 or KJX97320 or KJX93363 | -
enoyl-CoA hydratase (4.2.1.17|4.2.1.74) | (2E,5Z,8Z,11Z)-tetradecatetraenoyl-CoA + H2O → (R)-3-hydroxy-(5Z,8Z,11Z)-tetradecatrienoyl-CoA | mitochondrion | 4.2.1.17, 4.2.1.74, 1.1.1.35, 2.3.1.16 | KJY01581 or KJX97320 or KJX93363 | -
3-hydroxyacyl-CoA dehydrogenase (1.1.1.35|1.1.1.211) | (R)-3-hydroxy-(5Z,8Z,11Z)-tetradecatrienoyl-CoA + NAD(1-) → 3-oxo-(5Z,8Z,11Z)-tetradecatrienoyl-CoA + NADH(2-) | mitochondrion | 1.1.1.35, 1.1.1.211, 2.3.1.16 | KJY01581 or KJX97320 or KJX93363 | -
enoyl-CoA hydratase (4.2.1.17|4.2.1.74) | (2E,5Z)-octadienoyl-CoA + H2O + 2 H+ → (R)-3-hydroxy-(5Z)-octenoyl-CoA | mitochondrion | 4.2.1.17, 4.2.1.74, 1.1.1.35, 2.3.1.16 | KJY01581 or KJX97320 or KJX93363 | -
3-hydroxyacyl-CoA dehydrogenase (1.1.1.35|1.1.1.211) | (R)-3-hydroxy-(5Z)-octenoyl-CoA + NAD(1-) → 3-oxo-(5Z)-octenoyl-CoA + 3 H+ + NADH(2-) | mitochondrion | 1.1.1.35, 1.1.1.211, 2.3.1.16 | KJY01581 or KJX97320 or KJX93363 | -
enoyl-CoA hydratase (4.2.1.17|4.2.1.74) | (2E,5Z)-tetradecadienoyl-CoA + H2O → (R)-3-hydroxy-(5Z)-tetradecenoyl-CoA | mitochondrion | 4.2.1.17, 4.2.1.74, 1.1.1.35, 2.3.1.16 | KJY01581 or KJX97320 or KJX93363 | -
3-hydroxyacyl-CoA dehydrogenase (1.1.1.35|1.1.1.211) | (R)-3-hydroxy-(5Z)-tetradecenoyl-CoA + NAD(1-) → 3-oxo-(5Z)-tetradecenoyl-CoA + H+ + NADH(2-) | mitochondrion | 1.1.1.35, 1.1.1.211, 2.3.1.16 | KJY01581 or KJX97320 or KJX93363 | -
enoyl-CoA hydratase (4.2.1.17|4.2.1.74) | H2O + (2E)-hexacosenoyl-CoA → (R)-3-hydroxy-hexacosanoyl-CoA | peroxisome | 4.2.1.17, 4.2.1.74, 1.1.1.35, 2.3.1.16 | KJY01581 or KJX97320 or KJX93363 | -
3-hydroxyacyl-CoA dehydrogenase (1.1.1.35|1.1.1.211) | (R)-3-hydroxy-hexacosanoyl-CoA + NAD(1-) → 3-oxo-hexacosanoyl-CoA(4-) + H+ + NADH(2-) | peroxisome | 1.1.1.35, 1.1.1.211, 2.3.1.16 | KJY01581 or KJX97320 or KJX93363 | -
3-ketoacyl-CoA thiolase (2.3.1.16) | 3-oxo-hexacosanoyl-CoA(4-) + coenzyme A(4-) → acetyl-CoA(4-) + tetracosanoyl-CoA | peroxisome | 2.3.1.16 | KJY01581 or KJX97320 or KJX93363 | -
enoyl-CoA hydratase (4.2.1.17|4.2.1.74) | (2E)-crotonoyl-CoA + H2O → (R)-3-hydroxy-butanoyl-CoA | peroxisome | 4.2.1.17, 4.2.1.74, 1.1.1.35, 2.3.1.16 | KJY01581 or KJX97320 or KJX93363 | -
enoyl-CoA hydratase (4.2.1.17|4.2.1.74) | (2E)-icosenoyl-CoA + H2O → (R)-3-hydroxy-icosanoyl-CoA(4-) | peroxisome | 4.2.1.17, 4.2.1.74, 1.1.1.35, 2.3.1.16 | KJY01581 or KJX97320 or KJX93363 | -
3-hydroxyacyl-CoA dehydrogenase (1.1.1.35|1.1.1.211) | (R)-3-hydroxy-icosanoyl-CoA(4-) + NAD(1-) → 3-oxo-icosanoyl-CoA(4-) + H+ + NADH(2-) | peroxisome | 1.1.1.35, 1.1.1.211, 2.3.1.16 | KJY01581 or KJX97320 or KJX93363 | -
3-ketoacyl-CoA thiolase (2.3.1.16) | 3-oxo-icosanoyl-CoA(4-) + coenzyme A(4-) → acetyl-CoA(4-) + stearoyl-CoA(4-) | peroxisome | 2.3.1.16 | KJY01581 or KJX97320 or KJX93363 | -
enoyl-CoA hydratase (4.2.1.17|4.2.1.74) | (2E)-hexenoyl-CoA + H2O → (R)-3-hydroxy-hexanoyl-CoA | mitochondrion | 4.2.1.17, 4.2.1.74, 1.1.1.35, 2.3.1.16 | KJY01581 or KJX97320 or KJX93363 | -
3-hydroxyacyl-CoA dehydrogenase (1.1.1.35|1.1.1.211) | (R)-3-hydroxy-hexanoyl-CoA + NAD(1-) → 3-oxo-hexanoyl-CoA + H+ + NADH(2-) | mitochondrion | 1.1.1.35, 1.1.1.211, 2.3.1.16 | KJY01581 or KJX97320 or KJX93363 | -
enoyl-CoA hydratase (4.2.1.17|4.2.1.74) | (2E)-hexenoyl-CoA + H2O → (R)-3-hydroxy-hexanoyl-CoA | peroxisome | 4.2.1.17, 4.2.1.74, 1.1.1.35, 2.3.1.16 | KJY01581 or KJX97320 or KJX93363 | -
3-hydroxyacyl-CoA dehydrogenase (1.1.1.35|1.1.1.211) | (R)-3-hydroxy-hexanoyl-CoA + NAD(1-) → 3-oxo-hexanoyl-CoA + H+ + NADH(2-) | peroxisome | 1.1.1.35, 1.1.1.211, 2.3.1.16 | KJY01581 or KJX97320 or KJX93363 | -
3-ketoacyl-CoA thiolase (2.3.1.16) | 3-oxo-hexanoyl-CoA + coenzyme A(4-) → acetyl-CoA(4-) + butyryl-CoA(4-) | peroxisome | 2.3.1.16 | KJY01581 or KJX97320 or KJX93363 | -
enoyl-CoA hydratase (4.2.1.17|4.2.1.74) | (2E)-octenoyl-CoA + H2O + 2 H+ → (R)-3-hydroxy-octanoyl-CoA | mitochondrion | 4.2.1.17, 4.2.1.74, 1.1.1.35, 2.3.1.16 | KJY01581 or KJX97320 or KJX93363 | -
3-hydroxyacyl-CoA dehydrogenase (1.1.1.35|1.1.1.211) | (R)-3-hydroxy-octanoyl-CoA + NAD(1-) → 3-oxo-octanoyl-CoA + 3 H+ + NADH(2-) | mitochondrion | 1.1.1.35, 1.1.1.211, 2.3.1.16 | KJY01581 or KJX97320 or KJX93363 | -
enoyl-CoA hydratase (4.2.1.17|4.2.1.74) | H2O + (2E)-octenoyl-CoA + 2 H+ → (R)-3-hydroxy-octanoyl-CoA | peroxisome | 4.2.1.17, 4.2.1.74, 1.1.1.35, 2.3.1.16 | KJY01581 or KJX97320 or KJX93363 | -
3-hydroxyacyl-CoA dehydrogenase (1.1.1.35|1.1.1.211) | (R)-3-hydroxy-octanoyl-CoA + NAD(1-) → 3-oxo-octanoyl-CoA + 3 H+ + NADH(2-) | peroxisome | 1.1.1.35, 1.1.1.211, 2.3.1.16 | KJY01581 or KJX97320 or KJX93363 | -
3-ketoacyl-CoA thiolase (2.3.1.16) | 3-oxo-octanoyl-CoA + coenzyme A(4-) → acetyl-CoA(4-) + hexanoyl-CoA(4-) | peroxisome | 2.3.1.16 | KJY01581 or KJX97320 or KJX93363 | -
enoyl-CoA hydratase (4.2.1.17|4.2.1.74) | (2E)-decenoyl-CoA + H2O → (R)-3-hydroxy-decanoyl-CoA | mitochondrion | 4.2.1.17, 4.2.1.74, 1.1.1.35, 2.3.1.16 | KJY01581 or KJX97320 or KJX93363 | -
3-hydroxyacyl-CoA dehydrogenase (1.1.1.35|1.1.1.211) | (R)-3-hydroxy-decanoyl-CoA + NAD(1-) → 3-oxo-decanoyl-CoA + H+ + NADH(2-) | mitochondrion | 1.1.1.35, 1.1.1.211, 2.3.1.16 | KJY01581 or KJX97320 or KJX93363 | -
enoyl-CoA hydratase (4.2.1.17|4.2.1.74) | (2E)-decenoyl-CoA + H2O → (R)-3-hydroxy-decanoyl-CoA | peroxisome | 4.2.1.17, 4.2.1.74, 1.1.1.35, 2.3.1.16 | KJY01581 or KJX97320 or KJX93363 | -
3-hydroxyacyl-CoA dehydrogenase (1.1.1.35|1.1.1.211) | (R)-3-hydroxy-decanoyl-CoA + NAD(1-) → 3-oxo-decanoyl-CoA + H+ + NADH(2-) | peroxisome | 1.1.1.35, 1.1.1.211, 2.3.1.16 | KJY01581 or KJX97320 or KJX93363 | -
3-ketoacyl-CoA thiolase (2.3.1.16) | 3-oxo-decanoyl-CoA + coenzyme A(4-) → acetyl-CoA(4-) + octanoyl-CoA(4-) | peroxisome | 2.3.1.16 | KJY01581 or KJX97320 or KJX93363 | -
enoyl-CoA hydratase (4.2.1.17|4.2.1.74) | (2E)-dodecenoyl-CoA + H2O + 2 H+ → (R)-3-hydroxy-lauroyl-CoA | mitochondrion | 4.2.1.17, 4.2.1.74, 1.1.1.35, 2.3.1.16 | KJY01581 or KJX97320 or KJX93363 | -
3-hydroxyacyl-CoA dehydrogenase (1.1.1.35|1.1.1.211) | (R)-3-hydroxy-lauroyl-CoA + NAD(1-) → 3-oxo-lauroyl-CoA + H+ + NADH(2-) | mitochondrion | 1.1.1.35, 1.1.1.211, 2.3.1.16 | KJY01581 or KJX97320 or KJX93363 | -
enoyl-CoA hydratase (4.2.1.17|4.2.1.74) | (2E)-dodecenoyl-CoA + H2O + 2 H+ → (R)-3-hydroxy-lauroyl-CoA | peroxisome | 4.2.1.17, 4.2.1.74, 1.1.1.35, 2.3.1.16 | KJY01581 or KJX97320 or KJX93363 | -
3-hydroxyacyl-CoA dehydrogenase (1.1.1.35|1.1.1.211) | (R)-3-hydroxy-lauroyl-CoA + NAD(1-) → 3-oxo-lauroyl-CoA + H+ + NADH(2-) | peroxisome | 1.1.1.35, 1.1.1.211, 2.3.1.16 | KJY01581 or KJX97320 or KJX93363 | -
3-ketoacyl-CoA thiolase (2.3.1.16) | 3-oxo-lauroyl-CoA + coenzyme A(4-) → acetyl-CoA(4-) + decanoyl-CoA | peroxisome | 2.3.1.16 | KJY01581 or KJX97320 or KJX93363 | -
enoyl-CoA hydratase (4.2.1.17|4.2.1.74) | H2O + (2E)-tetradecenoyl-CoA → (S)-3-hydroxytetradecanoyl-CoA | mitochondrion | 4.2.1.17, 4.2.1.74, 1.1.1.35, 2.3.1.16 | KJY01581 or KJX97320 or KJX93363 | -
3-hydroxyacyl-CoA dehydrogenase (1.1.1.35|1.1.1.211) | (S)-3-hydroxytetradecanoyl-CoA + NAD(1-) → 3-oxo-tetradecanoyl-CoA + H+ + NADH(2-) | mitochondrion | 1.1.1.35, 1.1.1.211, 2.3.1.16 | KJY01581 or KJX97320 or KJX93363 | -
enoyl-CoA hydratase (4.2.1.17|4.2.1.74) | H2O + (2E)-tetradecenoyl-CoA → (S)-3-hydroxytetradecanoyl-CoA | peroxisome | 4.2.1.17, 4.2.1.74, 1.1.1.35, 2.3.1.16 | KJY01581 or KJX97320 or KJX93363 | -
3-hydroxyacyl-CoA dehydrogenase (1.1.1.35|1.1.1.211) | (S)-3-hydroxytetradecanoyl-CoA + NAD(1-) → 3-oxo-tetradecanoyl-CoA + H+ + NADH(2-) | peroxisome | 1.1.1.35, 1.1.1.211, 2.3.1.16 | KJY01581 or KJX97320 or KJX93363 | -
3-ketoacyl-CoA thiolase (2.3.1.16) | 3-oxo-tetradecanoyl-CoA + coenzyme A(4-) + 2 H+ → acetyl-CoA(4-) + dodecanoyl-CoA | peroxisome | 2.3.1.16 | KJY01581 or KJX97320 or KJX93363 | -
enoyl-CoA hydratase (4.2.1.17|4.2.1.74) | (2E)-hexadecenoyl-CoA + H2O → (R)-3-hydroxy-palmitoyl-CoA | mitochondrion | 4.2.1.17, 4.2.1.74, 1.1.1.35, 2.3.1.16 | KJY01581 or KJX97320 or KJX93363 | -
3-hydroxyacyl-CoA dehydrogenase (1.1.1.35|1.1.1.211) | (R)-3-hydroxy-palmitoyl-CoA + NAD(1-) → 3-oxo-palmitoyl-CoA + H+ + NADH(2-) | mitochondrion | 1.1.1.35, 1.1.1.211, 2.3.1.16 | KJY01581 or KJX97320 or KJX93363 | -
enoyl-CoA hydratase (4.2.1.17|4.2.1.74) | H2O + (2E)-hexadecenoyl-CoA → (R)-3-hydroxy-palmitoyl-CoA | peroxisome | 4.2.1.17, 4.2.1.74, 1.1.1.35, 2.3.1.16 | KJY01581 or KJX97320 or KJX93363 | -
3-hydroxyacyl-CoA dehydrogenase (1.1.1.35|1.1.1.211) | (R)-3-hydroxy-palmitoyl-CoA + NAD(1-) → 3-oxo-palmitoyl-CoA + H+ + NADH(2-) | peroxisome | 1.1.1.35, 1.1.1.211, 2.3.1.16 | KJY01581 or KJX97320 or KJX93363 | -
3-ketoacyl-CoA thiolase (2.3.1.16) | 3-oxo-palmitoyl-CoA + coenzyme A(4-) → acetyl-CoA(4-) + myristoyl-CoA(4-) | peroxisome | 2.3.1.16 | KJY01581 or KJX97320 or KJX93363 | -
enoyl-CoA hydratase (4.2.1.17|4.2.1.74) | H2O + (2E)-octadecenoyl-CoA → (R)-3-hydroxy-stearoyl-CoA | mitochondrion | 4.2.1.17, 4.2.1.74, 1.1.1.35, 2.3.1.16 | KJY01581 or KJX97320 or KJX93363 | -
3-hydroxyacyl-CoA dehydrogenase (1.1.1.35|1.1.1.211) | (R)-3-hydroxy-stearoyl-CoA + NAD(1-) → 3-oxo-stearoyl-CoA + H+ + NADH(2-) | mitochondrion | 1.1.1.35, 1.1.1.211, 2.3.1.16 | KJY01581 or KJX97320 or KJX93363 | -
enoyl-CoA hydratase (4.2.1.17|4.2.1.74) | H2O + (2E)-octadecenoyl-CoA → (R)-3-hydroxy-stearoyl-CoA | peroxisome | 4.2.1.17, 4.2.1.74, 1.1.1.35, 2.3.1.16 | KJY01581 or KJX97320 or KJX93363 | -
3-hydroxyacyl-CoA dehydrogenase (1.1.1.35|1.1.1.211) | (R)-3-hydroxy-stearoyl-CoA + NAD(1-) → 3-oxo-stearoyl-CoA + H+ + NADH(2-) | peroxisome | 1.1.1.35, 1.1.1.211, 2.3.1.16 | KJY01581 or KJX97320 or KJX93363 | -
3-ketoacyl-CoA thiolase (2.3.1.16) | 3-oxo-stearoyl-CoA + coenzyme A(4-) → acetyl-CoA(4-) + palmitoyl-CoA(4-) | peroxisome | 2.3.1.16 | KJY01581 or KJX97320 or KJX93363 | -
palmitoyl-CoA hydrolase (3.1.2.2|3.1.2.22) | H2O + palmitoyl-CoA(4-) → coenzyme A(4-) + H+ + palmitate | peroxisome | 3.1.2.2, 3.1.2.22 | KJY01070 | -
3-ketoacyl-CoA thiolase (2.3.1.16) | 3-oxo-docosanoyl-CoA(4-) + coenzyme A(4-) → acetyl-CoA(4-) + icosanoyl-CoA(4-) | peroxisome | 2.3.1.16 | KJY01581 or KJX97320 or KJX93363 | -
3-ketoacyl-CoA thiolase (2.3.1.16) | 3-oxo-tetracosanoyl-CoA + coenzyme A(4-) → acetyl-CoA(4-) + behenoyl-CoA(4-) | peroxisome | 2.3.1.16 | KJY01581 or KJX97320 or KJX93363 | -
enoyl-CoA hydratase (4.2.1.17|4.2.1.74) | (2E)-docosenoyl-CoA + H2O → (3S)-3-hydroxy-docosanoyl-CoA(4-) | peroxisome | 4.2.1.17, 4.2.1.74 | KJX98297 | -
3-hydroxyacyl-CoA dehydrogenase (1.1.1.35|1.1.1.211) | (3S)-3-hydroxy-docosanoyl-CoA(4-) + NAD(1-) → 3-oxo-docosanoyl-CoA(4-) + H+ + NADH(2-) | peroxisome | 1.1.1.35, 1.1.1.211, 2.3.1.16 | KJY01581 or KJX97320 or KJX93363 | -
enoyl-CoA hydratase (4.2.1.17|4.2.1.74) | H2O + (2E)-tetracosenoyl-CoA → (R)-3-hydroxy-tetracosanoyl-CoA | peroxisome | 4.2.1.17, 4.2.1.74 | KJX98297 | -
3-hydroxyacyl-CoA dehydrogenase (1.1.1.35|1.1.1.211) | (R)-3-hydroxy-tetracosanoyl-CoA + NAD(1-) → 3-oxo-tetracosanoyl-CoA + H+ + NADH(2-) | peroxisome | 1.1.1.35, 1.1.1.211, 2.3.1.16 | KJY01581 or KJX97320 or KJX93363 | -

Genes: KJY01581, KJX97320, KJX93363, KJY01070, KJX98297

Subsystem: Fatty acid elongation